Ascorbate and aldarate metabolism - Anthonomus grandis grandis (boll weevil)
KEGG pathway agrg00053
Organism: Anthonomus grandis grandis (boll weevil) (Eukaryotes > Animals > Insects > Coleoptera)
Projected from a reference pathway through KEGG orthologs, so not all of it need apply to this organism.
Only part of this genome's gene assignments is listed here.
Class: Metabolism > Carbohydrate metabolism

Ascorbate biosynthesis, animals, glucose-1P => ascorbate (module M00129, partly present)
1. D-Glucose 1-phosphate => UDP-glucose. UTP + D-Glucose 1-phosphate <=> Diphosphate + UDP-glucose (R00289, EC 2.7.7.9). Catalysed by UTP--glucose-1-phosphate uridylyltransferase: 126736893.
2. UDP-glucose => UDP-glucuronate. UDP-glucose + H2O + 2 NAD+ <=> UDP-glucuronate + 2 NADH + 2 H+ (R00286, EC 1.1.1.22). Catalysed by UDPglucose 6-dehydrogenase: sgl (126739676).
3. UDP-glucuronate <=> beta-D-Glucuronoside. UDP-glucuronate + ROH <=> UDP + beta-D-Glucuronoside (R01383, EC 2.4.1.17). Catalysed by glucuronosyltransferase: 126735957, 126739701, 126740874, 126741165, Ugt36E1 (126742913), 126747290, 126747293, 126747552, 126747833, 126749482, 126750108, 126750350.
4. beta-D-Glucuronoside => D-Glucuronate. H2O + beta-D-Glucuronoside <=> D-Glucuronate + Alcohol (R01478, EC 3.2.1.31). Catalysed by beta-glucuronidase: 126741183, 126741345, 126744031.
5. D-Glucuronate <=> L-Gulonate. L-Gulonate + NADP+ <=> D-Glucuronate + NADPH + H+ (R01481, EC 1.1.1.2). Catalysed by alcohol dehydrogenase (NADP+): 126736395, 126748758.
6. L-Gulonate <=> L-Gulono-1,4-lactone. L-Gulono-1,4-lactone + H2O <=> L-Gulonate (R02933, EC 3.1.1.17). Catalysed by gluconolactonase: 126740457, 126741858.
7. L-Gulono-1,4-lactone => Ascorbate. Reaction R03184 then R00647 or R10053.

Further reactions
- myo-Inositol => D-Glucuronate. myo-Inositol + Oxygen <=> D-Glucuronate + H2O (R01184, EC 1.13.99.1). Catalysed by inositol oxygenase: 126733459.
- UDP-glucuronate => D-Glucuronate. UDP-glucuronate + H2O <=> UDP + D-Glucuronate (R08615, EC 2.4.1.17). Catalysed by glucuronosyltransferase: 126735957, 126739701, 126740874, 126741165, Ugt36E1, 126747290, 126747293, 126747552, 126747833, 126749482, 126750108, 126750350.
- D-Glucuronolactone <=> D-Glucarate. D-Glucuronolactone + NAD+ + 2 H2O <=> D-Glucarate + NADH + H+ (R02957, EC 1.2.1.3). Catalysed by aldehyde dehydrogenase (NAD+): 126734340, 126746954; aldehyde dehydrogenase family 7 member A1: Aldh7A1 (126736503).
- 2,5-Dioxopentanoate <=> 2-Oxoglutarate. 2,5-Dioxopentanoate + NADP+ + H2O <=> 2-Oxoglutarate + NADPH + H+ (R00264, EC 1.2.1.3). Catalysed by aldehyde dehydrogenase (NAD+): 126734340, 126746954.
